# Carbohydrate metabolism > starch metabolism > biosynthesis > plastidial phosphoglucomutase

Organism: Citrus clementina
Source: MapMan bin assignment (PLAZA 5.0)

Genes assigned to this bin (1):
- LOC18033373 (phosphoglucomutase, chloroplastic)

Identifier: 3.2.2.2
Parent bin: Carbohydrate metabolism > starch metabolism > biosynthesis
